AMP biosynthesis via de novo pathway in Lysobacter dokdonensis DS-58

Class: Purine metabolism. Proteins placed by automatic annotation (unreviewed entries).

Sub-pathway: AMP from IMP
Step 1 of 2: adenylosuccinate synthase (EC 6.3.4.4). Genes: purA (LF41_2604, A0A0A2WHN2)
  IMP + L-aspartate + GTP = N(6)-(1,2-dicarboxyethyl)-AMP + GDP + phosphate + 2 H(+) [RHEA:15753]
Step 2 of 2: adenylosuccinate lyase (EC 4.3.2.2). Genes: LF41_870 (A0A0A2X502)
  (2S)-2-[5-amino-1-(5-phospho-beta-D-ribosyl)imidazole-4-carboxamido]succinate = 5-amino-1-(5-phospho-beta-D-ribosyl)imidazole-4-carboxamide + fumarate [RHEA:23920]
  N(6)-(1,2-dicarboxyethyl)-AMP = fumarate + AMP [RHEA:16853]
